resorcinol degradation in Hypericibacter adhaerens
Subsystem of Hypericibacter-adhaerens (paromita98/RECONSTRUCTION-OF-GENOME-SCALE-METABOLIC-MODEL), a genome-scale metabolic model of Hypericibacter adhaerens. It holds 5 reactions.

1. Benzene-1,2,4-triol:oxygen 1,2-oxidoreductase (decyclizing) (rxn02745_c0), EC 1.13.11.37
   O2 + Hydroxyquinol → 2 H+ + Maleylacetate  (cytosol)
   KEGG R03891; MetaNetX MNXR108506

2. 3-oxoadipate:NAD+ oxidoreductase (rxn02141_c0), EC 1.3.1.32
   H+ + NADH + Maleylacetate → NAD + 3-Oxoadipate  (cytosol)
   KEGG R02988; MetaNetX MNXR107871

3. 3-oxoadipate:NADP+ oxidoreductase (rxn02142_c0), EC 1.3.1.32
   H+ + NADPH + Maleylacetate → NADP + 3-Oxoadipate  (cytosol)
   KEGG R02989; MetaNetX MNXR107872

4. Benzene-1,2,4-triol:oxygen 1,2-oxidoreductase (decyclizing) (rxn02852_c0), EC 1.13.11.37
   O2 + Hydroxyquinol → 2 H+ + 3-Hydroxy-cis,cis-muconate  (cytosol)
   KEGG R03891; MetaNetX MNXR108506

5. maleylacetate reductase (rxn16086_c0), EC 1.3.1.32
   H+ + NADH + 5-Methylmaleylacetate → NAD + 2-Methyl-3-oxoadipate  (cytosol)